# Chromatin organisation > post-translational histone modification > histone lysine methylation > histone methylation reader activities > histone H3K36 methylation reader (EML)

Organism: Setaria italica
Source: MapMan bin assignment (PLAZA 5.0)

Genes assigned to this bin (5):
Seita.2G160000, Seita.2G164400, Seita.2G254600, Seita.6G114100, Seita.6G206000

Identifier: 12.3.3.9.2
Parent bin: Chromatin organisation > post-translational histone modification > histone lysine methylation > histone methylation reader activities
